Organism: Spirodela polyrhiza
Source: MapMan bin assignment (PLAZA 5.0)

Biosynthesis (11):
Spipo15G0023400, Spipo13G0033900, Spipo4G0008000, Spipo20G0018500, Spipo18G0012500, Spipo14G0011600, Spipo17G0032800, Spipo0G0005700, Spipo9G0009800, Spipo14G0048700, Spipo7G0020800

Modification (1):
Spipo24G0005600

MapMan bin: Cell wall organisation > hemicellulose > arabinogalactan
Identifier: 21.2.5
Parent bin: Cell wall organisation > hemicellulose
Child terms with annotated genes: Cell wall organisation > hemicellulose > arabinogalactan > biosynthesis (11); Cell wall organisation > hemicellulose > arabinogalactan > modification (1)
